One subsystem of Gut microbiome atlas model msp_1036, a genome-scale metabolic model of unclassified Dialister (metagenomic species pangenome msp_1036): 11 reactions.
The model file names no subsystems; reactions are grouped by the subsystem or pathway that their identifiers have in BiGG, VMH, KEGG or MetaCyc, so a group may be only a fragment of its pathway.

reaction | equation | compartment | EC | gene rule | PMID
10-Formyltetrahydrofolate amidohydrolase | H2O + 10-Formyltetrahydrofolate → Formate + H+ + Tetrahydrofolate | cytosol | 3.5.1.10 | - | -
Formate:NAD+ oxidoreductase | NAD + Formate → NADH + CO2 | cytosol | 1.2.1.2 | - | -
glycine synthase | NAD + Glycine + Tetrahydrofolate ⇌ NADH + CO2 + NH3 + 5-10-Methylenetetrahydrofolate | cytosol | 2.1.2.10 | - | -
Glycol:NAD+ oxidoreductase | NAD + 1,2-Ethanediol ⇌ NADH + H+ + Glycolaldehyde | cytosol | 1.1.1.77 | - | -
glycolaldehyde:NAD+ oxidoreductase | H2O + NAD + Glycolaldehyde → NADH + 2 H+ + Glycolate | cytosol | 1.2.1.21 | - | -
(S)-2-Hydroxy-acid:oxygen 2-oxidoreductase | O2 + Glycolate → H2O2 + Glyoxalate | cytosol | 1.1.3.15 | - | -
Glycolate:NADP+ oxidoreductase | NADPH + Glyoxalate + H+ → NADP + Glycolate | cytosol | 1.1.1.79, 1.1.1.26 | - | -
Glycolate:NAD+ oxidoreductase | NADH + Glyoxalate + H+ → NAD + Glycolate | cytosol | 1.1.1.26, 1.1.1.29 | - | -
D-Ribulose 1,5-bisphosphate carboxy-lyase (dimerizing) | O2 + D-Ribulose 1,5-bisphosphate → 2 H+ + 3-Phosphoglycerate + 2-Phosphoglycolate | cytosol | 4.1.1.39 | - | -
2-Phosphoglycolate phosphohydrolase | H2O + 2-Phosphoglycolate → Phosphate + H+ + Glycolate | cytosol | 3.1.3.18 | - | -
L-Glutamate:ferredoxin oxidoreductase (transaminating) | 2-Oxoglutarate + L-Glutamine + 2 H+ + 2 Reducedferredoxin → 2 L-Glutamate + 2 Oxidizedferredoxin | cytosol | 1.4.7.1 | - | -

Subsystem: Glyoxylate and dicarboxylate metabolism